Organism: Pseudodesulfovibrio mercurii. Proteins placed by automatic annotation (unreviewed entries).

Member: D-alanine--D-alanine ligase (EC 6.3.2.4). Genes: ddl (DND132_3379, F0JKY3)
  2 D-alanine + ATP = D-alanyl-D-alanine + ADP + phosphate + H(+) [RHEA:11224]
Member: UDP-N-acetylmuramate dehydrogenase (EC 1.3.1.98). Genes: murB (DND132_1647, F0JF53)
  UDP-N-acetyl-alpha-D-muramate + NADP(+) = UDP-N-acetyl-3-O-(1-carboxyvinyl)-alpha-D-glucosamine + NADPH + H(+) [RHEA:12248]
Member: glutamate racemase (EC 5.1.1.3). Genes: murI (DND132_2193, F0JI87)
  L-glutamate = D-glutamate [RHEA:12813]
Member: UDP-N-acetylmuramoyl-L-alanine--D-glutamate ligase (EC 6.3.2.9). Genes: murD (DND132_1643, F0JF49)
  UDP-N-acetyl-alpha-D-muramoyl-L-alanine + D-glutamate + ATP = UDP-N-acetyl-alpha-D-muramoyl-L-alanyl-D-glutamate + ADP + phosphate + H(+) [RHEA:16429]
Member: UDP-N-acetylglucosamine 1-carboxyvinyltransferase (EC 2.5.1.7). Genes: murA (DND132_0946, F0JI31)
  phosphoenolpyruvate + UDP-N-acetyl-alpha-D-glucosamine = UDP-N-acetyl-3-O-(1-carboxyvinyl)-alpha-D-glucosamine + phosphate [RHEA:18681]
Member: UDP-N-acetylmuramate--L-alanine ligase (EC 6.3.2.8). Genes: murC (DND132_1646, F0JF52)
  UDP-N-acetyl-alpha-D-muramate + L-alanine + ATP = UDP-N-acetyl-alpha-D-muramoyl-L-alanine + ADP + phosphate + H(+) [RHEA:23372]
Member: UDP-N-acetylmuramoyl-L-alanyl-D-glutamate--2,6-diaminopimelate ligase (EC 6.3.2.13). Genes: murE (DND132_1640, F0JF46)
  UDP-N-acetyl-alpha-D-muramoyl-L-alanyl-D-glutamate + meso-2,6-diaminopimelate + ATP = UDP-N-acetyl-alpha-D-muramoyl-L-alanyl-gamma-D-glutamyl-meso-2,6-diaminopimelate + ADP + phosphate + H(+) [RHEA:23676]
Member: peptidoglycan glycosyltransferase (EC 2.4.99.28). Genes: rodA (DND132_2574, F0JDA3), DND132_0932 (F0JI17)
  [GlcNAc-(1->4)-Mur2Ac(oyl-L-Ala-gamma-D-Glu-L-Lys-D-Ala-D-Ala)](n)-di-trans,octa-cis-undecaprenyl diphosphate + beta-D-GlcNAc-(1->4)-Mur2Ac(oyl-L-Ala-gamma-D-Glu-L-Lys-D-Ala-D-Ala)-di-trans,octa-cis-undecaprenyl diphosphate = [GlcNAc-(1->4)-Mur2Ac(oyl-L-Ala-gamma-D-Glu-L-Lys-D-Ala-D-Ala)](n+1)-di-trans,octa-cis-undecaprenyl diphosphate + di-trans,octa-cis-undecaprenyl diphosphate + H(+) [RHEA:23708]
Member: UDP-N-acetylmuramoyl-tripeptide--D-alanyl-D-alanine ligase (EC 6.3.2.10). Genes: murF (DND132_1641, F0JF47)
  D-alanyl-D-alanine + UDP-N-acetyl-alpha-D-muramoyl-L-alanyl-gamma-D-glutamyl-meso-2,6-diaminopimelate + ATP = UDP-N-acetyl-alpha-D-muramoyl-L-alanyl-gamma-D-glutamyl-meso-2,6-diaminopimeloyl-D-alanyl-D-alanine + ADP + phosphate + H(+) [RHEA:28374]
Member: phospho-N-acetylmuramoyl-pentapeptide-transferase (EC 2.7.8.13). Genes: mraY (DND132_1642, F0JF48)
  UDP-N-acetyl-alpha-D-muramoyl-L-alanyl-gamma-D-glutamyl-meso-2,6-diaminopimeloyl-D-alanyl-D-alanine + di-trans,octa-cis-undecaprenyl phosphate = di-trans,octa-cis-undecaprenyl diphospho-N-acetyl-alpha-D-muramoyl-L-alanyl-D-glutamyl-meso-2,6-diaminopimeloyl-D-alanyl-D-alanine + UMP [RHEA:28386]
Member: undecaprenyldiphospho-muramoylpentapeptide beta-N-acetylglucosaminyltransferase (EC 2.4.1.227). Genes: murG (DND132_1645, F0JF51)
  di-trans,octa-cis-undecaprenyl diphospho-N-acetyl-alpha-D-muramoyl-L-alanyl-D-glutamyl-meso-2,6-diaminopimeloyl-D-alanyl-D-alanine + UDP-N-acetyl-alpha-D-glucosamine = di-trans,octa-cis-undecaprenyl diphospho-[N-acetyl-alpha-D-glucosaminyl-(1->4)]-N-acetyl-alpha-D-muramoyl-L-alanyl-D-glutamyl-meso-2,6-diaminopimeloyl-D-alanyl-D-alanine + UDP + H(+) [RHEA:31227]
Other members. Genes: murJ (DND132_2130, F0JHU9), DND132_2984 (F0JJT8)

Pathway: peptidoglycan biosynthesis (cell wall biogenesis) in Pseudodesulfovibrio mercurii.
